Organism: Trichoderma atroviride IMI 206040. Proteins placed by automatic annotation (unreviewed entries).

Sub-pathway: L-leucine from 3-methyl-2-oxobutanoate
Step 2 of 4: 3-isopropylmalate dehydratase (EC 4.2.1.33). Genes: TRIATDRAFT_301285 (G9P2H1)
  (2R,3S)-3-isopropylmalate = (2S)-2-isopropylmalate [RHEA:32287]

Pathway: L-leucine biosynthesis (amino-acid biosynthesis) in Trichoderma atroviride IMI 206040.
